Organism: Oryza sativa ssp. japonica
Source: MapMan bin assignment (PLAZA 5.0)

Genes assigned to this bin (7):
LOC4333474 LOC4333473 LOC4340385 LOC4324291 LOC4339125 LOC4349997 LOC4331858

MapMan bin: RNA biosynthesis > transcriptional regulation > B3  transcription factor superfamily > transcription factor (REM)
Identifier: 15.5.5.2
Parent bin: RNA biosynthesis > transcriptional regulation > B3  transcription factor superfamily
